Organism: Sinomicrobium pectinilyticum. Proteins placed by automatic annotation (unreviewed entries).

Sub-pathway: menaquinol from 1,4-dihydroxy-2-naphthoate
Step 1 of 2: 1,4-dihydroxy-2-naphthoate polyprenyltransferase (EC 2.5.1.74). Genes: menA (ED312_06925, A0A3N0EPL8)
  an all-trans-polyprenyl diphosphate + 1,4-dihydroxy-2-naphthoate + H(+) = a 2-demethylmenaquinol + CO2 + diphosphate [RHEA:26478]
Step 2 of 2: demethylmenaquinone methyltransferase (EC 2.1.1.163). Genes: ubiE (ED312_13050, A0A3N0EAM6)
  a 2-demethylmenaquinol + S-adenosyl-L-methionine = a menaquinol + S-adenosyl-L-homocysteine + H(+) [RHEA:42640]

Not placed at a step:
Member: 2-succinyl-5-enolpyruvyl-6-hydroxy-3-cyclohexene-1-carboxylic-acid synthase (EC 2.2.1.9). Genes: menD (ED312_17745, A0A3N0E2J6)
  isochorismate + 2-oxoglutarate + H(+) = 5-enolpyruvoyl-6-hydroxy-2-succinyl-cyclohex-3-ene-1-carboxylate + CO2 [RHEA:25593]
Member: 1,4-dihydroxy-2-naphthoyl-CoA synthase (EC 4.1.3.36). Genes: menB (ED312_06930, A0A3N0EQ29)
  2-succinylbenzoyl-CoA + H(+) = 1,4-dihydroxy-2-naphthoyl-CoA + H2O [RHEA:26562]

Pathway: menaquinone biosynthesis (quinol/quinone metabolism) in Sinomicrobium pectinilyticum.
